# Chromatin organisation > post-translational histone modification > histone lysine methylation > class-I histone methyltransferase activities > PRC2 histone methylation complex > associated protein factors > PRC2-recruiting factor (TRB)

Organism: Zostera marina
Source: MapMan bin assignment (PLAZA 5.0)

Genes assigned to this bin (3):
- Zosma04g21980
- Zosma06g04910
- Zosma06g04920

Identifier: 12.3.3.2.1.2.1
Parent bin: Chromatin organisation > post-translational histone modification > histone lysine methylation > class-I histone methyltransferase activities > PRC2 histone methylation complex > associated protein factors
